Clusters of the STRING functional association network
Organism: Kitasatospora griseola

Glucan biosynthetic process, and Glycogen catabolic process: glgB (Glycogen branching protein); KIQ63707.1 (Maltokinase); KIQ63708.1 (Trehalose synthase); glgE (Alpha-1,4-glucan:maltose-1-phosphate maltosyltransferase); KIQ63717.1 (Glycogen debranching protein)
Alpha-amylase domain: KIQ67220.1 (Alpha-glucosidase); KIQ61520.1 (Alpha-glucosidase); KIQ61905.1 (Glycosidase); KIQ61908.1 (Sulfonate ABC transporter ATP-binding protein); KIQ63101.1 (1,4-alpha-glucan branching protein)
Alpha-D-phosphohexomutase, alpha/beta/alpha domain I, and UDP-glucose metabolic process: KIQ67092.1 (Mannose-1-phosphate guanyltransferase); KIQ64921.1 (Phosphoglucomutase); manB (Phosphomannomutase); KIQ63357.1 (UTP--glucose-1-phosphate uridylyltransferase); KIQ63709.1 (Glycogen phosphorylase)
Phosphoglycolate phosphatase-like, domain 2: KIQ66036.1 (Hydrolase); KIQ62628.1 (Hydrolase); KIQ63172.1 (Glycosyl hydrolase); KIQ63173.1 (Hypothetical protein); KIQ63509.1 (HAD family hydrolase)
Glycosyl transferase 4-like domain, and Acetyltransferase (GNAT) domain: KIQ67392.1 (Galactosyltransferase); KIQ67135.1 (Polysaccharide deacetylase); KIQ67136.1 (Hypothetical protein); KIQ67150.1 (Glycosyltransferase); KIQ67395.1 (Hypothetical protein)
Mixed, incl. YD repeat, and Glycosyltransferase Family 4: KIQ66412.1 (Hypothetical protein); KIQ67143.1 (Hypothetical protein); KIQ64797.1 (Hypothetical protein); KIQ66002.1 (Lipase); KIQ65116.1 (Hypothetical protein)
Mixed, incl. ACP-like superfamily, and Cytochrome P450: KIQ67188.1 (Cytochrome P450); KIQ66158.1 (Phosphopantetheine-binding protein); KIQ66419.1 (oleoyl-ACP hydrolase); KIQ66426.1 (Polyketide synthase); KIQ66427.1 (Polyketide synthase); KIQ66428.1 (Beta-ketoacyl synthase); KIQ66429.1 (Polyketide synthase); KIQ67246.1 (Polyketide synthase); KIQ66431.1 (Amide synthetase); KIQ67247.1 (AMP-dependent synthetase); KIQ66444.1 (Hypothetical protein); KIQ66762.1 (Hypothetical protein); KIQ66770.1 (Cytochrome P450); KIQ66878.1 (Hypothetical protein); KIQ66879.1 (Hypothetical protein); KIQ66880.1 (Hypothetical protein); KIQ66884.1 (Hypothetical protein); KIQ66885.1 (Hypothetical protein); KIQ66886.1 (Hypothetical protein); KIQ65928.1 (Hypothetical protein); KIQ64708.1 (Tyrocidine synthase 3); KIQ64709.1 (Beta-ketoacyl synthase); KIQ64710.1 (Hypothetical protein); KIQ65931.1 (Gramicidin dehydrogenase); KIQ64750.1 (Polyketide synthase); KIQ64751.1 (Hypothetical protein); KIQ64781.1 (Cytochrome P450); KIQ65964.1 (Hypothetical protein); KIQ64904.1 (Hypothetical protein); KIQ65975.1 (Cytochrome P450); KIQ65000.1 (Cytochrome P450); KIQ65055.1 (Cytochrome P450); KIQ65229.1 (AMP-dependent synthetase); KIQ66026.1 (AMP-dependent synthetase); KIQ65340.1 (phytanoyl-CoA dioxygenase); KIQ65343.1 (3-ketoacyl-ACP synthase); KIQ66047.1 (Hypothetical protein); KIQ66048.1 (Phosphopantetheine-binding-protein); KIQ66049.1 (AMP-dependent synthetase); KIQ65353.1 (Hypothetical protein); KIQ65662.1 (AMP-dependent synthetase); KIQ61581.1 (Hypothetical protein); KIQ61638.1 (Cytochrome P450); KIQ61978.1 (Phosphopantetheinyl transferase); acpP (Acyl carrier protein); acpS (ACP synthase); KIQ62754.1 (Long-chain fatty acid--CoA ligase); KIQ62755.1 (Hypothetical protein); KIQ63153.1 (malonyl-CoA--acyl carrier protein transacylase); KIQ63167.1 (Hypothetical protein); KIQ63178.1 (Cytochrome P450); KIQ63417.1 (Cytochrome P450)
ACP-like superfamily, and Cytochrome P450: KIQ67188.1 (Cytochrome P450); KIQ66158.1 (Phosphopantetheine-binding protein); KIQ66419.1 (oleoyl-ACP hydrolase); KIQ66426.1 (Polyketide synthase); KIQ66427.1 (Polyketide synthase); KIQ66428.1 (Beta-ketoacyl synthase); KIQ66429.1 (Polyketide synthase); KIQ67246.1 (Polyketide synthase); KIQ66431.1 (Amide synthetase); KIQ67247.1 (AMP-dependent synthetase); KIQ66444.1 (Hypothetical protein); KIQ66762.1 (Hypothetical protein); KIQ66770.1 (Cytochrome P450); KIQ66878.1 (Hypothetical protein); KIQ66879.1 (Hypothetical protein); KIQ66880.1 (Hypothetical protein); KIQ66884.1 (Hypothetical protein); KIQ66885.1 (Hypothetical protein); KIQ65928.1 (Hypothetical protein); KIQ64708.1 (Tyrocidine synthase 3); KIQ64709.1 (Beta-ketoacyl synthase); KIQ64710.1 (Hypothetical protein); KIQ65931.1 (Gramicidin dehydrogenase); KIQ64750.1 (Polyketide synthase); KIQ64751.1 (Hypothetical protein); KIQ64781.1 (Cytochrome P450); KIQ65964.1 (Hypothetical protein); KIQ64904.1 (Hypothetical protein); KIQ65000.1 (Cytochrome P450); KIQ65055.1 (Cytochrome P450); KIQ65343.1 (3-ketoacyl-ACP synthase); KIQ66047.1 (Hypothetical protein); KIQ66048.1 (Phosphopantetheine-binding-protein); KIQ66049.1 (AMP-dependent synthetase); KIQ65353.1 (Hypothetical protein); KIQ65662.1 (AMP-dependent synthetase); KIQ61581.1 (Hypothetical protein); KIQ61638.1 (Cytochrome P450); KIQ61978.1 (Phosphopantetheinyl transferase); KIQ62754.1 (Long-chain fatty acid--CoA ligase); KIQ62755.1 (Hypothetical protein); KIQ63153.1 (malonyl-CoA--acyl carrier protein transacylase); KIQ63167.1 (Hypothetical protein); KIQ63178.1 (Cytochrome P450); KIQ63417.1 (Cytochrome P450)
Mixed, incl. Phosphopantetheine attachment site, and Cytochrome P450: KIQ67188.1 (Cytochrome P450); KIQ66158.1 (Phosphopantetheine-binding protein); KIQ66419.1 (oleoyl-ACP hydrolase); KIQ66426.1 (Polyketide synthase); KIQ66427.1 (Polyketide synthase); KIQ66428.1 (Beta-ketoacyl synthase); KIQ66429.1 (Polyketide synthase); KIQ67246.1 (Polyketide synthase); KIQ66431.1 (Amide synthetase); KIQ67247.1 (AMP-dependent synthetase); KIQ66444.1 (Hypothetical protein); KIQ66762.1 (Hypothetical protein); KIQ66878.1 (Hypothetical protein); KIQ66879.1 (Hypothetical protein); KIQ66880.1 (Hypothetical protein); KIQ66884.1 (Hypothetical protein); KIQ66885.1 (Hypothetical protein); KIQ65928.1 (Hypothetical protein); KIQ64708.1 (Tyrocidine synthase 3); KIQ64709.1 (Beta-ketoacyl synthase); KIQ64710.1 (Hypothetical protein); KIQ65931.1 (Gramicidin dehydrogenase); KIQ64750.1 (Polyketide synthase); KIQ64751.1 (Hypothetical protein); KIQ64781.1 (Cytochrome P450); KIQ65964.1 (Hypothetical protein); KIQ64904.1 (Hypothetical protein); KIQ65000.1 (Cytochrome P450); KIQ65055.1 (Cytochrome P450); KIQ65353.1 (Hypothetical protein); KIQ65662.1 (AMP-dependent synthetase); KIQ61581.1 (Hypothetical protein); KIQ61638.1 (Cytochrome P450); KIQ61978.1 (Phosphopantetheinyl transferase); KIQ62754.1 (Long-chain fatty acid--CoA ligase); KIQ62755.1 (Hypothetical protein); KIQ63153.1 (malonyl-CoA--acyl carrier protein transacylase); KIQ63167.1 (Hypothetical protein); KIQ63178.1 (Cytochrome P450)
Mixed, incl. Phosphopantetheine attachment site, and Cytochrome P450: KIQ67188.1 (Cytochrome P450); KIQ66419.1 (oleoyl-ACP hydrolase); KIQ66426.1 (Polyketide synthase); KIQ66427.1 (Polyketide synthase); KIQ66428.1 (Beta-ketoacyl synthase); KIQ66429.1 (Polyketide synthase); KIQ67246.1 (Polyketide synthase); KIQ66444.1 (Hypothetical protein); KIQ66762.1 (Hypothetical protein); KIQ66878.1 (Hypothetical protein); KIQ66879.1 (Hypothetical protein); KIQ66880.1 (Hypothetical protein); KIQ66884.1 (Hypothetical protein); KIQ66885.1 (Hypothetical protein); KIQ65928.1 (Hypothetical protein); KIQ64708.1 (Tyrocidine synthase 3); KIQ64709.1 (Beta-ketoacyl synthase); KIQ64710.1 (Hypothetical protein); KIQ65931.1 (Gramicidin dehydrogenase); KIQ64750.1 (Polyketide synthase); KIQ65964.1 (Hypothetical protein); KIQ64904.1 (Hypothetical protein); KIQ65000.1 (Cytochrome P450); KIQ65055.1 (Cytochrome P450); KIQ65353.1 (Hypothetical protein); KIQ65662.1 (AMP-dependent synthetase); KIQ61581.1 (Hypothetical protein); KIQ61638.1 (Cytochrome P450); KIQ61978.1 (Phosphopantetheinyl transferase); KIQ62754.1 (Long-chain fatty acid--CoA ligase); KIQ62755.1 (Hypothetical protein); KIQ63153.1 (malonyl-CoA--acyl carrier protein transacylase); KIQ63167.1 (Hypothetical protein); KIQ63178.1 (Cytochrome P450)
Mixed, incl. Phosphopantetheine attachment site, and Thioesterase type II, NRPS/PKS/S-FAS: KIQ66419.1 (oleoyl-ACP hydrolase); KIQ66426.1 (Polyketide synthase); KIQ66427.1 (Polyketide synthase); KIQ66428.1 (Beta-ketoacyl synthase); KIQ66429.1 (Polyketide synthase); KIQ67246.1 (Polyketide synthase); KIQ66444.1 (Hypothetical protein); KIQ66762.1 (Hypothetical protein); KIQ66878.1 (Hypothetical protein); KIQ66879.1 (Hypothetical protein); KIQ66880.1 (Hypothetical protein); KIQ66884.1 (Hypothetical protein); KIQ66885.1 (Hypothetical protein); KIQ65928.1 (Hypothetical protein); KIQ64708.1 (Tyrocidine synthase 3); KIQ64709.1 (Beta-ketoacyl synthase); KIQ64710.1 (Hypothetical protein); KIQ65931.1 (Gramicidin dehydrogenase); KIQ64750.1 (Polyketide synthase); KIQ65964.1 (Hypothetical protein); KIQ64904.1 (Hypothetical protein); KIQ65353.1 (Hypothetical protein); KIQ61581.1 (Hypothetical protein); KIQ61978.1 (Phosphopantetheinyl transferase); KIQ62754.1 (Long-chain fatty acid--CoA ligase); KIQ62755.1 (Hypothetical protein); KIQ63153.1 (malonyl-CoA--acyl carrier protein transacylase); KIQ63167.1 (Hypothetical protein); KIQ63178.1 (Cytochrome P450)
Phosphopantetheine attachment site, and Thioesterase type II, NRPS/PKS/S-FAS: KIQ66419.1 (oleoyl-ACP hydrolase); KIQ66426.1 (Polyketide synthase); KIQ66427.1 (Polyketide synthase); KIQ66428.1 (Beta-ketoacyl synthase); KIQ66429.1 (Polyketide synthase); KIQ67246.1 (Polyketide synthase); KIQ66444.1 (Hypothetical protein); KIQ66762.1 (Hypothetical protein); KIQ66878.1 (Hypothetical protein); KIQ66879.1 (Hypothetical protein); KIQ66884.1 (Hypothetical protein); KIQ66885.1 (Hypothetical protein); KIQ65928.1 (Hypothetical protein); KIQ64708.1 (Tyrocidine synthase 3); KIQ64709.1 (Beta-ketoacyl synthase); KIQ64710.1 (Hypothetical protein); KIQ65931.1 (Gramicidin dehydrogenase); KIQ64750.1 (Polyketide synthase); KIQ65964.1 (Hypothetical protein); KIQ64904.1 (Hypothetical protein); KIQ65353.1 (Hypothetical protein); KIQ61978.1 (Phosphopantetheinyl transferase); KIQ62755.1 (Hypothetical protein); KIQ63153.1 (malonyl-CoA--acyl carrier protein transacylase)
Phosphopantetheine attachment site, and 4-phosphopantetheinyl transferase domain: KIQ66426.1 (Polyketide synthase); KIQ66427.1 (Polyketide synthase); KIQ66428.1 (Beta-ketoacyl synthase); KIQ66429.1 (Polyketide synthase); KIQ67246.1 (Polyketide synthase); KIQ66762.1 (Hypothetical protein); KIQ66878.1 (Hypothetical protein); KIQ66879.1 (Hypothetical protein); KIQ66884.1 (Hypothetical protein); KIQ66885.1 (Hypothetical protein); KIQ65928.1 (Hypothetical protein); KIQ64708.1 (Tyrocidine synthase 3); KIQ64709.1 (Beta-ketoacyl synthase); KIQ65931.1 (Gramicidin dehydrogenase); KIQ65964.1 (Hypothetical protein); KIQ64904.1 (Hypothetical protein); KIQ65353.1 (Hypothetical protein); KIQ61978.1 (Phosphopantetheinyl transferase); KIQ63153.1 (malonyl-CoA--acyl carrier protein transacylase)
Acyl transferase, and Phosphopantetheine attachment site: KIQ66426.1 (Polyketide synthase); KIQ66427.1 (Polyketide synthase); KIQ66428.1 (Beta-ketoacyl synthase); KIQ66429.1 (Polyketide synthase); KIQ67246.1 (Polyketide synthase); KIQ66879.1 (Hypothetical protein); KIQ66884.1 (Hypothetical protein); KIQ66885.1 (Hypothetical protein); KIQ65928.1 (Hypothetical protein); KIQ64708.1 (Tyrocidine synthase 3); KIQ64709.1 (Beta-ketoacyl synthase); KIQ65964.1 (Hypothetical protein); KIQ64904.1 (Hypothetical protein); KIQ63153.1 (malonyl-CoA--acyl carrier protein transacylase)
Beta-ketoacyl synthase, and Acyl transferase domain: KIQ66426.1 (Polyketide synthase); KIQ66427.1 (Polyketide synthase); KIQ66429.1 (Polyketide synthase); KIQ67246.1 (Polyketide synthase); KIQ66879.1 (Hypothetical protein); KIQ65928.1 (Hypothetical protein); KIQ64708.1 (Tyrocidine synthase 3); KIQ64904.1 (Hypothetical protein)
Fatty acid synthase activity, and Biotin-binding site: KIQ66445.1 (3-oxoacyl-ACP synthase); KIQ66769.1 (Short-chain dehydrogenase); KIQ67359.1 (FabF); KIQ64564.1 (3-oxoacyl-ACP reductase); KIQ64565.1 (enoyl-ACP reductase); KIQ64682.1 (beta-ACP synthase); KIQ64683.1 (Beta-ketoacyl synthase); KIQ64687.1 (Polyketide synthase); KIQ64704.1 (beta-ACP synthase); KIQ64705.1 (3-oxoacyl-ACP synthase); KIQ65223.1 (acetyl-CoA carboxyl transferase); KIQ65230.1 (3-ketoacyl-ACP synthase); KIQ65237.1 (3-oxoacyl-ACP synthase); KIQ65342.1 (Beta-ketoacyl synthase); KIQ65351.1 (3-oxoacyl-ACP synthase); KIQ65352.1 (Hypothetical protein); fabH (3-oxoacyl-ACP synthase); KIQ65661.1 (acetyl-CoA carboxylase subunit alpha); KIQ65674.1 (beta-ACP synthase); KIQ65675.1 (Polyketide beta-ketoacyl synthase); accD (acetyl-CoA carboxyl transferase); KIQ65679.1 (Biotin attachment protein); KIQ65680.1 (Pyruvate carboxylase subunit A); KIQ62025.1 (ACP S-malonyltransferase); fabH-2 (3-oxoacyl-ACP synthase); KIQ62028.1 (3-oxoacyl-ACP synthase); fabH-3 (3-oxoacyl-ACP synthase); KIQ64039.1 (Hypothetical protein); KIQ62769.1 (Short-chain dehydrogenase); fabH-4 (3-oxoacyl-ACP synthase); KIQ63458.1 (3-oxoacyl-ACP synthase)
Fatty acid synthase activity, and Biotin-binding site: KIQ66445.1 (3-oxoacyl-ACP synthase); KIQ66769.1 (Short-chain dehydrogenase); KIQ67359.1 (FabF); KIQ64565.1 (enoyl-ACP reductase); KIQ64682.1 (beta-ACP synthase); KIQ64683.1 (Beta-ketoacyl synthase); KIQ64687.1 (Polyketide synthase); KIQ64704.1 (beta-ACP synthase); KIQ64705.1 (3-oxoacyl-ACP synthase); KIQ65223.1 (acetyl-CoA carboxyl transferase); KIQ65230.1 (3-ketoacyl-ACP synthase); KIQ65237.1 (3-oxoacyl-ACP synthase); fabH (3-oxoacyl-ACP synthase); KIQ65661.1 (acetyl-CoA carboxylase subunit alpha); KIQ65674.1 (beta-ACP synthase); KIQ65675.1 (Polyketide beta-ketoacyl synthase); accD (acetyl-CoA carboxyl transferase); KIQ65679.1 (Biotin attachment protein); KIQ65680.1 (Pyruvate carboxylase subunit A); KIQ62025.1 (ACP S-malonyltransferase); fabH-2 (3-oxoacyl-ACP synthase); KIQ62028.1 (3-oxoacyl-ACP synthase); fabH-3 (3-oxoacyl-ACP synthase); KIQ64039.1 (Hypothetical protein); fabH-4 (3-oxoacyl-ACP synthase); KIQ63458.1 (3-oxoacyl-ACP synthase)
Beta-ketoacyl synthase, and Fatty acid biosynthesis: KIQ66445.1 (3-oxoacyl-ACP synthase); KIQ64565.1 (enoyl-ACP reductase); KIQ64682.1 (beta-ACP synthase); KIQ64683.1 (Beta-ketoacyl synthase); KIQ64687.1 (Polyketide synthase); KIQ65223.1 (acetyl-CoA carboxyl transferase); KIQ65230.1 (3-ketoacyl-ACP synthase); fabH (3-oxoacyl-ACP synthase); KIQ65661.1 (acetyl-CoA carboxylase subunit alpha); KIQ65674.1 (beta-ACP synthase); KIQ65675.1 (Polyketide beta-ketoacyl synthase); accD (acetyl-CoA carboxyl transferase); KIQ65679.1 (Biotin attachment protein); KIQ65680.1 (Pyruvate carboxylase subunit A); KIQ62025.1 (ACP S-malonyltransferase); fabH-2 (3-oxoacyl-ACP synthase); KIQ62028.1 (3-oxoacyl-ACP synthase); KIQ64039.1 (Hypothetical protein); fabH-4 (3-oxoacyl-ACP synthase); KIQ63458.1 (3-oxoacyl-ACP synthase)
Beta-ketoacyl synthase, and Fatty acid biosynthesis: KIQ64565.1 (enoyl-ACP reductase); KIQ64682.1 (beta-ACP synthase); KIQ64683.1 (Beta-ketoacyl synthase); KIQ65223.1 (acetyl-CoA carboxyl transferase); KIQ65661.1 (acetyl-CoA carboxylase subunit alpha); KIQ65674.1 (beta-ACP synthase); KIQ65675.1 (Polyketide beta-ketoacyl synthase); accD (acetyl-CoA carboxyl transferase); KIQ65679.1 (Biotin attachment protein); KIQ65680.1 (Pyruvate carboxylase subunit A); KIQ62025.1 (ACP S-malonyltransferase); fabH-2 (3-oxoacyl-ACP synthase); KIQ62028.1 (3-oxoacyl-ACP synthase); KIQ64039.1 (Hypothetical protein)
Fatty acid biosynthesis, and Fatty acid synthase complex: KIQ64565.1 (enoyl-ACP reductase); KIQ62025.1 (ACP S-malonyltransferase); fabH-2 (3-oxoacyl-ACP synthase); KIQ62028.1 (3-oxoacyl-ACP synthase); KIQ64039.1 (Hypothetical protein)
Mixed, incl. Biotin, and Biotin carboxylase activity: KIQ65223.1 (acetyl-CoA carboxyl transferase); KIQ65674.1 (beta-ACP synthase); KIQ65675.1 (Polyketide beta-ketoacyl synthase); KIQ65679.1 (Biotin attachment protein); KIQ65680.1 (Pyruvate carboxylase subunit A)
KR domain: KIQ66145.1 (Oxidoreductase); KIQ67192.1 (3-alpha-hydroxysteroid dehydrogenase); KIQ67011.1 (3-oxoacyl-ACP reductase); KIQ67156.1 (Short-chain dehydrogenase); KIQ64395.1 (Oxidoreductase); KIQ64607.1 (Short-chain dehydrogenase); KIQ65938.1 (Hypothetical protein); KIQ64779.1 (Hypothetical protein); KIQ64900.1 (Hypothetical protein); KIQ65074.1 (Short-chain dehydrogenase); KIQ65503.1 (Dehydrogenase); KIQ65570.1 (3-oxoacyl-ACP reductase); KIQ65650.1 (3-alpha-hydroxysteroid dehydrogenase); KIQ61575.1 (Oxidoreductase); KIQ61607.1 (Short-chain dehydrogenase); KIQ63141.1 (Sugar dehydrogenase); KIQ63341.1 (Short-chain dehydrogenase); KIQ63472.1 (Short-chain dehydrogenase)
KR domain: KIQ66145.1 (Oxidoreductase); KIQ67011.1 (3-oxoacyl-ACP reductase); KIQ67156.1 (Short-chain dehydrogenase); KIQ65938.1 (Hypothetical protein); KIQ64779.1 (Hypothetical protein); KIQ64900.1 (Hypothetical protein); KIQ65074.1 (Short-chain dehydrogenase); KIQ65570.1 (3-oxoacyl-ACP reductase); KIQ65650.1 (3-alpha-hydroxysteroid dehydrogenase); KIQ61575.1 (Oxidoreductase); KIQ61607.1 (Short-chain dehydrogenase); KIQ63341.1 (Short-chain dehydrogenase); KIQ63472.1 (Short-chain dehydrogenase)
KR domain: KIQ67156.1 (Short-chain dehydrogenase); KIQ65938.1 (Hypothetical protein); KIQ64779.1 (Hypothetical protein); KIQ65570.1 (3-oxoacyl-ACP reductase); KIQ61575.1 (Oxidoreductase); KIQ61607.1 (Short-chain dehydrogenase)
Short chain dehydrogenase, and KR domain: KIQ67192.1 (3-alpha-hydroxysteroid dehydrogenase); KIQ64395.1 (Oxidoreductase); KIQ64607.1 (Short-chain dehydrogenase); KIQ65503.1 (Dehydrogenase); KIQ63141.1 (Sugar dehydrogenase)
Mixed, incl. Biosynthesis of various secondary metabolites - part 2, and Biosynthesis of various secondary metabolites - part 3: KIQ63154.1 (Hypothetical protein); KIQ63155.1 (Acyl carrier protein); KIQ63156.1 (Aminotransferase); KIQ63157.1 (Dehydratase); KIQ63158.1 (Cysteine synthase); KIQ63159.1 (Ornithine cyclodeaminase); KIQ63160.1 (3-ketoacyl-ACP reductase); KIQ63161.1 (Acyl carrier protein); KIQ63162.1 (hydroxymyristoyl-ACP dehydratase); KIQ63163.1 (Acetyltransferase); KIQ63165.1 (3-oxoacyl-ACP synthase)
Mixed, incl. Biosynthesis of various secondary metabolites - part 2, and 3-hydroxyacyl-[acyl-carrier-protein] dehydratase activity: KIQ63154.1 (Hypothetical protein); KIQ63155.1 (Acyl carrier protein); KIQ63160.1 (3-ketoacyl-ACP reductase); KIQ63161.1 (Acyl carrier protein); KIQ63162.1 (hydroxymyristoyl-ACP dehydratase); KIQ63165.1 (3-oxoacyl-ACP synthase)
Fatty acid degradation, and Electron transfer flavoprotein domain: KIQ66266.1 (acyl-CoA dehydrogenase); KIQ66425.1 (3-hydroxyacyl-CoA dehydrogenase); KIQ66519.1 (AMP-binding protein); KIQ67012.1 (3-hydroxybutyryl-CoA dehydrogenase); KIQ67375.1 (Hypothetical protein); KIQ67390.1 (Hypothetical protein); KIQ67171.1 (enoyl-CoA hydratase); KIQ67176.1 (acyl-CoA synthetase); KIQ67179.1 (Electron transfer flavoprotein subunit alpha); KIQ67180.1 (Electron transfer flavoprotein subunit beta); KIQ64400.1 (acyl-CoA dehydrogenase); KIQ65864.1 (enoyl-CoA hydratase); KIQ64434.1 (3-hydroxyacyl-CoA dehydrogenase); KIQ64435.1 (acetyl-CoA acetyltransferase); KIQ64528.1 (acyl-CoA dehydrogenase); KIQ64529.1 (Dehydratase); KIQ65893.1 (Citrate (pro-3S)-lyase); KIQ64531.1 (NADPH:quinone reductase); KIQ64533.1 (3-hydroxybutyryl-CoA dehydrogenase); KIQ65899.1 (enoyl-CoA hydratase); KIQ65925.1 (Hypothetical protein); KIQ64685.1 (acyl-CoA dehydrogenase); KIQ64903.1 (Hypothetical protein); fadH (2,4-dienoyl-CoA reductase); KIQ65008.1 (enoyl-CoA hydratase); KIQ65978.1 (3-hydroxyisobutyryl-CoA hydrolase); KIQ65017.1 (acyl-CoA dehydrogenase); KIQ65086.1 (Long-chain fatty acid--CoA ligase); KIQ65197.1 (Catalyzes the thiolytic cleavage of beta-ketoadipyl-CoA to succinate a); KIQ65198.1 (acyl-CoA dehydrogenase); KIQ65244.1 (3-hydroxy-2-methylbutyryl-CoA dehydrogenase); KIQ65245.1 (acyl-CoA dehydrogenase); KIQ65486.1 (Electron transfer flavoprotein subunit alpha); KIQ65487.1 (Electron transfer flavoprotein subunit beta); KIQ65592.1 (acyl-CoA dehydrogenase); KIQ65648.1 (Fatty acid--CoA ligase); KIQ61518.1 (Long-chain fatty acid--CoA ligase); KIQ61585.1 (acyl-CoA dehydrogenase); KIQ61586.1 (acyl-CoA dehydrogenase); KIQ61613.1 (3-hydroxyacyl-CoA dehydrogenase); KIQ61614.1 (acetyl-CoA acetyltransferase); KIQ61615.1 (acyl-CoA dehydrogenase); KIQ61616.1 (Carnitine dehydratase); KIQ61820.1 (Long-chain fatty acid--CoA ligase); KIQ61981.1 (acyl-CoA dehydrogenase); KIQ62081.1 (AMP-dependent synthetase); KIQ62158.1 (acyl-CoA dehydrogenase); KIQ62322.1 (acyl-CoA synthetase); KIQ62330.1 (acyl-CoA dehydrogenase); KIQ62730.1 (acyl-CoA dehydrogenase); KIQ62929.1 (Long-chain fatty acid--CoA ligase); KIQ63104.1 (butyryl-CoA dehydrogenase); KIQ63429.1 (acetyl-CoA acetyltransferase); KIQ63546.1 (enoyl-CoA hydratase); KIQ63682.1 (acetyl-CoA acetyltransferase)
Fatty acid degradation, and Electron transfer flavoprotein domain: KIQ66266.1 (acyl-CoA dehydrogenase); KIQ66425.1 (3-hydroxyacyl-CoA dehydrogenase); KIQ66519.1 (AMP-binding protein); KIQ67012.1 (3-hydroxybutyryl-CoA dehydrogenase); KIQ67375.1 (Hypothetical protein); KIQ67390.1 (Hypothetical protein); KIQ67171.1 (enoyl-CoA hydratase); KIQ67176.1 (acyl-CoA synthetase); KIQ67179.1 (Electron transfer flavoprotein subunit alpha); KIQ67180.1 (Electron transfer flavoprotein subunit beta); KIQ64400.1 (acyl-CoA dehydrogenase); KIQ65864.1 (enoyl-CoA hydratase); KIQ64434.1 (3-hydroxyacyl-CoA dehydrogenase); KIQ64435.1 (acetyl-CoA acetyltransferase); KIQ64533.1 (3-hydroxybutyryl-CoA dehydrogenase); KIQ65899.1 (enoyl-CoA hydratase); KIQ65925.1 (Hypothetical protein); KIQ64685.1 (acyl-CoA dehydrogenase); KIQ64903.1 (Hypothetical protein); fadH (2,4-dienoyl-CoA reductase); KIQ65008.1 (enoyl-CoA hydratase); KIQ65978.1 (3-hydroxyisobutyryl-CoA hydrolase); KIQ65017.1 (acyl-CoA dehydrogenase); KIQ65086.1 (Long-chain fatty acid--CoA ligase); KIQ65197.1 (Catalyzes the thiolytic cleavage of beta-ketoadipyl-CoA to succinate a); KIQ65198.1 (acyl-CoA dehydrogenase); KIQ65245.1 (acyl-CoA dehydrogenase); KIQ65486.1 (Electron transfer flavoprotein subunit alpha); KIQ65487.1 (Electron transfer flavoprotein subunit beta); KIQ65592.1 (acyl-CoA dehydrogenase); KIQ65648.1 (Fatty acid--CoA ligase); KIQ61518.1 (Long-chain fatty acid--CoA ligase); KIQ61585.1 (acyl-CoA dehydrogenase); KIQ61586.1 (acyl-CoA dehydrogenase); KIQ61613.1 (3-hydroxyacyl-CoA dehydrogenase); KIQ61614.1 (acetyl-CoA acetyltransferase); KIQ61615.1 (acyl-CoA dehydrogenase); KIQ61820.1 (Long-chain fatty acid--CoA ligase); KIQ61981.1 (acyl-CoA dehydrogenase); KIQ62081.1 (AMP-dependent synthetase); KIQ62158.1 (acyl-CoA dehydrogenase); KIQ62322.1 (acyl-CoA synthetase); KIQ62330.1 (acyl-CoA dehydrogenase); KIQ62730.1 (acyl-CoA dehydrogenase); KIQ62929.1 (Long-chain fatty acid--CoA ligase); KIQ63104.1 (butyryl-CoA dehydrogenase); KIQ63429.1 (acetyl-CoA acetyltransferase); KIQ63546.1 (enoyl-CoA hydratase); KIQ63682.1 (acetyl-CoA acetyltransferase)
Fatty acid degradation, and Electron transfer flavoprotein domain: KIQ66266.1 (acyl-CoA dehydrogenase); KIQ66425.1 (3-hydroxyacyl-CoA dehydrogenase); KIQ67012.1 (3-hydroxybutyryl-CoA dehydrogenase); KIQ67390.1 (Hypothetical protein); KIQ67171.1 (enoyl-CoA hydratase); KIQ67179.1 (Electron transfer flavoprotein subunit alpha); KIQ67180.1 (Electron transfer flavoprotein subunit beta); KIQ65864.1 (enoyl-CoA hydratase); KIQ64434.1 (3-hydroxyacyl-CoA dehydrogenase); KIQ64435.1 (acetyl-CoA acetyltransferase); KIQ64533.1 (3-hydroxybutyryl-CoA dehydrogenase); KIQ65899.1 (enoyl-CoA hydratase); KIQ64685.1 (acyl-CoA dehydrogenase); fadH (2,4-dienoyl-CoA reductase); KIQ65008.1 (enoyl-CoA hydratase); KIQ65978.1 (3-hydroxyisobutyryl-CoA hydrolase); KIQ65017.1 (acyl-CoA dehydrogenase); KIQ65197.1 (Catalyzes the thiolytic cleavage of beta-ketoadipyl-CoA to succinate a); KIQ65198.1 (acyl-CoA dehydrogenase); KIQ65245.1 (acyl-CoA dehydrogenase); KIQ65486.1 (Electron transfer flavoprotein subunit alpha); KIQ65487.1 (Electron transfer flavoprotein subunit beta); KIQ65648.1 (Fatty acid--CoA ligase); KIQ61613.1 (3-hydroxyacyl-CoA dehydrogenase); KIQ61614.1 (acetyl-CoA acetyltransferase); KIQ61615.1 (acyl-CoA dehydrogenase); KIQ62158.1 (acyl-CoA dehydrogenase); KIQ62330.1 (acyl-CoA dehydrogenase); KIQ63429.1 (acetyl-CoA acetyltransferase); KIQ63546.1 (enoyl-CoA hydratase); KIQ63682.1 (acetyl-CoA acetyltransferase)
